A KEGG organism pathway
Organism: Wansuia hejianensis (Prokaryotes > Bacteria > Clostridia > Wansuia)
The steps and any description are KEGG's general ones. This genome's genes are matched to them by orthology.

Genes
* recJ (H9Q79_06105): single-stranded-DNA-specific exonuclease RecJ [K07462; EC 3.1.-.-]
* H9Q79_09150: single-stranded DNA-binding protein [K03111]
* H9Q79_15570: single-stranded DNA-binding protein [K03111]
* recF (H9Q79_13950): DNA replication/repair protein RecF [K03629]
* recO (H9Q79_06815): DNA repair protein RecO [K03584]
* recR (H9Q79_09600): recombination protein RecR [K06187]
* recA (H9Q79_00180): recombinase RecA [K03553]
* polA (H9Q79_02375): DNA polymerase I [K02335; EC 2.7.7.7]
* ruvA (H9Q79_05085): Holliday junction branch migration protein RuvA [K03550]
* ruvB (H9Q79_05080): Holliday junction branch migration DNA helicase RuvB [K03551; EC 5.6.2.4]
* recG (H9Q79_04955): ATP-dependent DNA helicase RecG [K03655; EC 5.6.2.4]
* H9Q79_08420: ATP-dependent RecD-like DNA helicase [K03581; EC 3.1.11.5]
* H9Q79_12285: DNA polymerase III subunit alpha [K02337; EC 2.7.7.7]
* H9Q79_08030: PolC-type DNA polymerase III [K03763; EC 2.7.7.7]
* H9Q79_13940: DNA polymerase III subunit beta [K02338; EC 2.7.7.7]
* dnaX (H9Q79_09610): DNA polymerase III subunit gamma/tau [K02343; EC 2.7.7.7]
* holA (H9Q79_08475): DNA polymerase III subunit delta [K02340; EC 2.7.7.7]
* H9Q79_14775: DNA polymerase III subunit delta [K02341; EC 2.7.7.7]
* priA (H9Q79_10810): primosomal protein N' [K04066; EC 5.6.2.4]

The pathway described above: Homologous recombination - Wansuia hejianensis
KEGG pathway whj03440
Class: Genetic Information Processing > Replication and repair
